Gut microbiome atlas model msp_0799: beta-Alanine metabolism
Organism: unclassified Bacteroides (metagenomic species pangenome msp_0799)
3 reactions.
The model file names no subsystems; reactions are grouped by the subsystem or pathway that their identifiers have in BiGG, VMH, KEGG or MetaCyc, so a group may be only a fragment of its pathway.

reaction | equation | compartment | EC | gene rule | PMID
rxn00346: L-Aspartate 1-carboxy-lyase | L-Aspartate + H+ → CO2 + beta-Alanine | cytosol | 4.1.1.11, 4.1.1.15 | - | -
rxn01791: (R)-Pantoate:beta-alanine ligase (AMP-forming) | ATP + beta-Alanine + Pantoate → PPi + AMP + PAN | cytosol | 6.3.2.1 | - | -
rxn00673: Propanoyl-CoA:(acceptor) 2,3-oxidoreductase | Acrylyl-CoA + FADH2 → FAD + Propionyl-CoA | cytosol | 1.3.99.3 | - | -